MapMan bin: Protein biosynthesis > organelle machinery > mitochondrial ribosome > large ribosomal subunit proteome > component mtRPL22
Species: Phyllostachys edulis
Database: MapMan bin assignment (PLAZA 5.0)
Identifier: 17.7.1.1.21
Parent bin: Protein biosynthesis > organelle machinery > mitochondrial ribosome > large ribosomal subunit proteome

Genes assigned to this bin (2):
- PH02Gene19984
- PH02Gene26948
